One subsystem of EMBL GEMs Amantichitinum ursilacus IGB 41, a genome-scale metabolic model of Amantichitinum ursilacus IGB 41: 4 reactions and 3 genes.
The model file names no subsystems; reactions are grouped by the subsystem or pathway that their identifiers have in BiGG, VMH, KEGG or MetaCyc, so a group may be only a fragment of its pathway.

reaction | equation | compartment | EC | gene rule | PMID
DCTP deaminase | CTP + H+ + H2O → Ammonium + UTP | cytosol | 3.5.4.13 | WP_053936000.1 | -
ITP:cytidine 5'-phosphotransferase | Cytidine + ITP → CMP + H+ + IDP | cytosol | 2.7.1.48 | WP_053939919.1 | -
Pyruvate kinase(5) | H+ + IDP + Phosphoenolpyruvate → ITP + Pyruvate | cytosol | 2.7.1.40 | WP_053936957.1 | -
Uridine kinase (ITP:Uridine) | ITP + Uridine → H+ + IDP + UMP | cytosol | 2.7.1.48 | WP_053939919.1 | -

Genes: WP_053936000.1, WP_053939919.1, WP_053936957.1

Subsystem: Pyrimidine metabolism